# Efferocytosis - Beta vulgaris (sugar beet)
KEGG pathway bvg04148
Organism: Beta vulgaris (sugar beet) (Eukaryotes > Plants > Eudicots > Goosefoot family)
Genes are placed on KEGG's reference pathway by orthology. The organism may not use every step.
Only part of this genome's gene assignments is listed here.
Class: Cellular Processes > Transport and catabolism

Interactions and regulation (reference wiring, genes placed by orthology):
  LOC104883792/LOC104898020/LOC104898143 binds LOC104891262/LOC104906358.
  LOC104883792/LOC104898020/LOC104898143 changes state to Phosphatidylserine.
  104902319 [MAP2K1] phosphorylates LOC104903118.
  LOC104903118 indirectly induces expression of LOC104901319.
  LOC104884720 group (LOC104884720, LOC104891258, LOC104902185, LOC130589849, 104893838 [RAB5B], 109134436 [RAB5B], 104887428 [RAB5C], 104904664 [RAB5C]) binds 104901395 [VPS3] group (104901395 [VPS3], 104903078 [VPS8], LOC104907285, LOC104896417, LOC104893644, LOC104898599).
  S-Adenosyl-L-methionine activates 104890824 [DNMT3].
  104890824 [DNMT3] indirectly inhibits 104902737 [DUSP2S].
  104902737 [DUSP2S] inhibits LOC104903118.
  LOC104907285 group (LOC104907285, LOC104896417, LOC104893644, LOC104898599, LOC104895023, LOC104903402) binds 104884852 [RAB7A] group (104884852 [RAB7A], 104896072 [RAB7A], 104896408 [RAB7A], 104902211 [RAB7A], 104904370 [RAB7A]).

Genes:
  104897661: cytochrome b-c1 complex subunit Rieske-4 [K00411; EC 7.1.1.8]
  LOC104902727 (104902727): triacylglycerol lipase 2 [K01052; EC 3.1.1.13]
  LOC104904939 (104904939): triacylglycerol lipase 1 [K01052; EC 3.1.1.13]
  104905383: arginase 1 [K01476; EC 3.5.3.1]
  104902319: mitogen-activated protein kinase kinase 6 [K04368; EC 2.7.12.2]
  LOC104903118 (104903118): mitogen-activated protein kinase homolog NTF6 [K04371; EC 2.7.11.24]
  104894224: rac-like GTP-binding protein 3 [K04392]
  104895157: rac-like GTP-binding protein RHO1 [K04392]
  104900599: rac-like GTP-binding protein RAC13 [K04392]
  104902245: rac-like GTP-binding protein ARAC7 [K04392]
  104903926: rac-like GTP-binding protein 5 [K04392]
  104905609: rac-like GTP-binding protein 5 [K04392]
  104902737: protein-tyrosine-phosphatase IBR5 [K04459; EC 3.1.3.16, 3.1.3.48]
  LOC104909115 (104909115): sphingosine kinase 1 [K04718; EC 2.7.1.91]
  LOC104901319 (104901319): P-type Ca2+ transporter type 2A [K05853; EC 7.2.2.10]
  LOC104884720 (104884720): ras-related protein RABF1 [K07887, K07888]
  LOC104891258 (104891258): ras-related protein RHN1 [K07887, K07889]
  LOC104902185 (104902185): ras-related protein RHN1 [K07887, K07889]
  LOC130589849 (130589849): Ras-related protein Rab-5A [K07887]
  104893838: ras-related protein RABF2a-like [K07888]
  109134436: ras-related protein RHN1-like [K07888]
  104887428: ras-related protein RABF1 [K07889]
  104904664: ras-related protein RHN1-like [K07889]
  104884852: ras-related protein RABG3c [K07897; EC 3.6.5.2]
  104896072: ras-related protein Rab7 [K07897; EC 3.6.5.2]
  104896408: ras-related protein Rab7 [K07897; EC 3.6.5.2]
  104902211: ras-related protein Rab7A [K07897; EC 3.6.5.2]
  104904370: ras-related protein Rab7 [K07897; EC 3.6.5.2]
  104888853: calreticulin-3 [K08057]
  104890198: calreticulin-3 [K08057]
  104890403: calreticulin [K08057]
  LOC104883792 (104883792): phospholipid-transporting ATPase 1 [K14802; EC 7.6.2.1]
  LOC104898020 (104898020): phospholipid-transporting ATPase 3 [K14802; EC 7.6.2.1]
  LOC104898143 (104898143): phospholipid-transporting ATPase 1 [K14802; EC 7.6.2.1]
  104890824: hypothetical protein [K17398; EC 2.1.1.37]
  104901395: vacuolar protein sorting-associated protein 3 [K20177]
  104903078: vacuolar protein sorting-associated protein 8 [K20178]
  LOC104907285 (104907285): vacuolar protein sorting-associated protein 11 [K20179]
  LOC104896417 (104896417): vacuolar protein sorting-associated protein 16 [K20180]
  LOC104893644 (104893644): vacuolar protein sorting-associated protein 18 [K20181]
  LOC104898599 (104898599): vacuolar protein sorting-associated protein 33A [K20182]
  LOC104895023 (104895023): Vam6/Vps39-like protein vacuolar protein sorting-associated protein 39 [K20183]
  LOC104903402 (104903402): vacuolar protein sorting-associated protein 41 [K20184]
  LOC104891262 (104891262): cell cycle control protein 50 [K26935]
  LOC104906358 (104906358): cell cycle control protein 50 [K26935]
